Pathway: Calcium signaling pathway - Hyla sarda (Sardinian treefrog)
KEGG pathway hsq04020
Organism: Hyla sarda (Sardinian treefrog) (Eukaryotes > Animals > Amphibians > Anura)
The steps and any description are KEGG's general ones. This genome's genes are matched to them by orthology.
Only part of this genome's gene assignments is listed here.
Class: Environmental Information Processing > Signal transduction

Interactions and regulation (reference wiring, genes placed by orthology)
* Key: -> activation, -| inhibition, => induced expression, =| repressed expression, --- binding, -+- dissociation, ..> indirect effect, -/- lost interaction, ... state change.
* SLC8A2 group (SLC8A2, SLC8A3, SLC8A1, 130277011 [SLC8A]) is linked to Sodium cation and Calcium cation (relation type not given)
* CHRM1 group (CHRM1, CHRM5, DRD1, HRH2, HTR5A, HTR6, HTR7, ADORA2A, ADORA2B, DRD5, 130337968 [HRH2], 130323920 [HTR7], 130281736 [DRD5]) -> GNAL
* GNAL -> ADCY1 group (ADCY1, ADCY2, ADCY3, ADCY4, ADCY7, ADCY8, ADCY9)
* ADCY1 group is linked to PRKACB/PRKACA via 3',5'-Cyclic AMP
* PRKACB/PRKACA -| PLN (phosphorylation)
* PLN -| ATP2A1/ATP2A2/ATP2A3
* ATP2A1/ATP2A2/ATP2A3 is linked to Calcium cation (relation type not given)
* ATP2B2 group (ATP2B2, ATP2B3, ATP2B4, ATP2B1) is linked to Calcium cation (relation type not given)
* STIM2 -> ORAI1/ORAI2
* ORAI1/ORAI2 is linked to Calcium cation (relation type not given)
* SLN/130358413 [SLN] -| ATP2A1/ATP2A2/ATP2A3
* The complex of VDAC1/VDAC2/VDAC3 + 130368042 [PPIF] + SLC25A5/SLC25A4/130358254 [SLC25A4S] is linked to Calcium cation (relation type not given)
* TNNC2 is linked to Calcium cation (relation type not given)
* CACNA1C group (CACNA1C, CACNA1D, CACNA1F, CACNA1S) is linked to Calcium cation (relation type not given)
* CACNA1C group -> RYR1/RYR3
* RYR1/RYR3 is linked to Calcium cation (relation type not given)
* CACNA1A/CACNA1B/CACNA1E is linked to Calcium cation (relation type not given)
* CACNA1H/CACNA1I is linked to Calcium cation (relation type not given)
* CHRNA7 group (CHRNA7, GRIN1, GRIN2A, GRIN2C, GRIN2D, GRIN3B, P2RX5, 130364892 [CHRNA7]) is linked to Calcium cation (relation type not given)
* PHKG1 group (PHKG1, PHKB, PHKA1, PHKA2) --- CALM1/CALM2
* CALM1/CALM2 is linked to Calcium cation (relation type not given)
* CALM1/CALM2 -> PDE1C/PDE1A/PDE1B; ADCY1/ADCY3/ADCY8
* CALM1/CALM2 --- NOS1/NOS3
* PPP3CB group (PPP3CB, PPP3CA, PPP3CC, PPP3R1) --- CALM1/CALM2
* PPP3CB group -> NFATC1 (dephosphorylation)
* CAMK1 group (CAMK1, CAMK1D, CAMK2A, CAMK2G, CAMK2D, CAMK2B, CAMK4) --- CALM1/CALM2
* PDGFA group (PDGFA, PDGFC, FGF1, FGF18, FGF6, FGF4, FGF3, FGF8, FGF16, FGF10, FGF20, FGF9, FGF5, FGF7, VEGFC, HGF) -> ERBB4 group (ERBB4, PDGFRA, FGFR1, FGFR2, FGFR3, FGFR4, FLT4, NTRK1, NTRK2, NTRK3)
* ERBB4 group -> PLCG1/130274495 [PLCG1]
* PLCG1/130274495 [PLCG1] is linked to ITPR1/ITPR2 via D-myo-Inositol 1,4,5-trisphosphate
* PLCG1/130274495 [PLCG1] is linked to PRKCB/PRKCG via Diacylglycerol
* ITPR1/ITPR2 is linked to Calcium cation (relation type not given)
* PRKCB/PRKCG is linked to Calcium cation (relation type not given)
* CHRM2 group (CHRM1, CHRM2, ADRA1A, ADRA1D, HTR2B, GRPR, CXCR4, EDNRA, NTSR1, NTSR2, TACR1, AVPR1B, OXTR, LHCGR, PTGFR, TBXA2R, PTAFR, GRM5, 130290510 [HTR2]) -> GNA11/130275528 [GNAQ]
* GNA11/130275528 [GNAQ] -> PLCB3/PLCB1/PLCB4
* PLCB3/PLCB1/PLCB4 is linked to ITPR1/ITPR2 via D-myo-Inositol 1,4,5-trisphosphate
* PLCB3/PLCB1/PLCB4 is linked to PRKCB/PRKCG via Diacylglycerol
* PTK2B is linked to Calcium cation (relation type not given)
* SPHK2 is linked to Sphingosine 1-phosphate (relation type not given)
* 1-Phosphatidyl-1D-myo-inositol 3,5-bisphosphate is linked to TPCN1 and MCOLN1 (relation type not given)
* MCOLN1 is linked to Calcium cation (relation type not given)
* TPCN1 is linked to Calcium cation (relation type not given)
* ITPKA is linked to Calcium cation (relation type not given)

Genes
* PHKG1 (130355803): phosphorylase kinase gamma subunit [K00871; EC 2.7.11.19]
* ITPKA (130295732): 1D-myo-inositol-triphosphate 3-kinase [K00911; EC 2.7.1.127]
* 130274495: phosphatidylinositol phospholipase C, gamma-1 [K01116; EC 3.1.4.11]
* PLCG1 (130296259): phosphatidylinositol phospholipase C, gamma-1 [K01116; EC 3.1.4.11]
* CALM1 (130295428): calmodulin [K02183]
* CALM2 (130362926): calmodulin [K02183]
* NTRK1 (130295216): neurotrophic tyrosine kinase receptor type 1 [K03176; EC 2.7.10.1]
* CHRM1 (130276933): muscarinic acetylcholine receptor M1 [K04129]
* CHRM2 (130267671): muscarinic acetylcholine receptor M2 [K04130]
* CHRM5 (130295759): muscarinic acetylcholine receptor M5 [K04133]
* ADRA1A (130368231): adrenergic receptor alpha-1A [K04135]
* ADRA1D (130331431): adrenergic receptor alpha-1D [K04137]
* DRD1 (130369511): dopamine receptor D1 [K04144]
* 130337968: histamine receptor H2 [K04150]
* HRH2 (130369568): histamine receptor H2 [K04150]
* 130290510: 5-hydroxytryptamine receptor 2 [K04157]
* HTR2B (130361903): 5-hydroxytryptamine receptor 2 [K04157]
* HTR5A (130272530): 5-hydroxytryptamine receptor 5 [K04161]
* HTR6 (130293844): 5-hydroxytryptamine receptor 6 [K04162]
* HTR7 (130282183): 5-hydroxytryptamine receptor 7 [K04163]
* 130323920: 5-hydroxytryptamine receptor 7 [K04163]
* GRPR (130356983): gastrin-releasing peptide receptor [K04169]
* CXCR4 (130284403): C-X-C chemokine receptor type 4 [K04189]
* EDNRA (130359213): endothelin receptor type A [K04197]
* NTSR1 (130296392): neurotensin receptor 1 [K04211]
* NTSR2 (130361343): neurotensin receptor 1 [K04211]
* TACR1 (130368138): tachykinin receptor 1 [K04222]
* AVPR1B (130357465): arginine vasopressin receptor 1B [K04227]
* OXTR (130276097): oxytocin receptor [K04229]
* LHCGR (130362909): lutropin-choriogonadotropic hormone receptor [K04248]
* PTGFR (130282228): prostaglandin F receptor [K04262]
* TBXA2R (130367956): thromboxane A2 receptor [K04264]
* ADORA2A (130309297): adenosine receptor A2a [K04266]
* ADORA2B (130356950): adenosine receptor A2b [K04267]
* PTAFR (130357895): platelet-activating factor receptor [K04279]
* CACNA1A (130367691): voltage-dependent calcium channel P/Q type alpha-1A [K04344]
* PRKACB (130283293): protein kinase A [K04345; EC 2.7.11.11]
* PRKACA (130367862): protein kinase A [K04345; EC 2.7.11.11]
* PPP3CB (130282285): serine/threonine-protein phosphatase 2B catalytic subunit [K04348; EC 3.1.3.16]
* PPP3CA (130362299): serine/threonine-protein phosphatase 2B catalytic subunit [K04348; EC 3.1.3.16]
* PPP3CC (130367967): serine/threonine-protein phosphatase 2B catalytic subunit [K04348; EC 3.1.3.16]
* FGF18 (130267189): fibroblast growth factor [K04358]
* FGF6 (130267431): fibroblast growth factor [K04358]
* FGF4 (130277787): fibroblast growth factor [K04358]
* FGF3 (130277788): fibroblast growth factor [K04358]
* FGF8 (130281690): fibroblast growth factor [K04358]
* FGF16 (130290642): fibroblast growth factor [K04358]
* FGF10 (130293413): fibroblast growth factor [K04358]
* FGF20 (130356812): fibroblast growth factor [K04358]
* FGF9 (130358459): fibroblast growth factor [K04358]
* FGF5 (130366431): fibroblast growth factor [K04358]
* FGF7 (130368501): fibroblast growth factor [K04358]
* PDGFA (130284940): platelet-derived growth factor subunit A [K04359]
* NTRK2 (130275806): neurotrophic tyrosine kinase receptor type 2 [K04360; EC 2.7.10.1]
* FGFR1 (130367929): fibroblast growth factor receptor 1 [K04362; EC 2.7.10.1]
* PDGFRA (130356494): platelet-derived growth factor receptor alpha [K04363; EC 2.7.10.1]
* NFATC1 (130273896): nuclear factor of activated T-cells, cytoplasmic 1 [K04446]
* CAMK2A (130267349): calcium/calmodulin-dependent protein kinase (CaM kinase) II [K04515; EC 2.7.11.17]
* CAMK2G (130282387): calcium/calmodulin-dependent protein kinase (CaM kinase) II [K04515; EC 2.7.11.17]
* CAMK2D (130361809): calcium/calmodulin-dependent protein kinase (CaM kinase) II [K04515; EC 2.7.11.17]
* CAMK2B (130368050): calcium/calmodulin-dependent protein kinase (CaM kinase) II [K04515; EC 2.7.11.17]
* GRM5 (130358315): metabotropic glutamate receptor 5 [K04604]
* GNAL (130273957): guanine nucleotide-binding protein G(olf) subunit alpha [K04633]
* 130275528: guanine nucleotide-binding protein G(q) subunit alpha [K04634]
* GNA11 (130268847): guanine nucleotide-binding protein subunit alpha-11 [K04635]
* SPHK2 (130294036): sphingosine kinase [K04718; EC 2.7.1.91]
* 130364892: nicotinic acetylcholine receptor alpha-7 [K04809]
* CHRNA7 (130368590): nicotinic acetylcholine receptor alpha-7 [K04809]
* CACNA1B (130291080): voltage-dependent calcium channel N type alpha-1B [K04849]
* CACNA1C (130267735): voltage-dependent calcium channel L type alpha-1C [K04850]
* CACNA1D (130275844): voltage-dependent calcium channel L type alpha-1D [K04851]
* CACNA1E (130282936): voltage-dependent calcium channel R type alpha-1E [K04852]
* CACNA1F (130290834): voltage-dependent calcium channel L type alpha-1F [K04853]
* CACNA1H (130283972): voltage-dependent calcium channel T type alpha-1H [K04855]
* CACNA1I (130275724): voltage-dependent calcium channel T type alpha-1I [K04856]
* CACNA1S (130356305): voltage-dependent calcium channel L type alpha-1S [K04857]
* ITPR1 (130276113): inositol 1,4,5-triphosphate receptor type 1 [K04958]
* ITPR2 (130267598): inositol 1,4,5-triphosphate receptor type 2 [K04959]
* RYR1 (130291536): ryanodine receptor 1 [K04961]
* RYR3 (130295062): ryanodine receptor 3 [K04963]
* MCOLN1 (130367876): mucolipin 1 [K04992]
* ERBB4 (130284173): receptor tyrosine-protein kinase erbB-4 [K05085; EC 2.7.10.1]
* FGFR2 (130281949): fibroblast growth factor receptor 2 [K05093; EC 2.7.10.1]
* FGFR3 (130351067): fibroblast growth factor receptor 3 [K05094; EC 2.7.10.1]
* FGFR4 (130369444): fibroblast growth factor receptor 4 [K05095; EC 2.7.10.1]
* FLT4 (130267356): FMS-like tyrosine kinase 4 [K05097; EC 2.7.10.1]
* NTRK3 (130368353): neurotrophic tyrosine kinase, receptor type 3 [K05101; EC 2.7.10.1]
* GRIN1 (130291189): glutamate receptor ionotropic, NMDA 1 [K05208]
* GRIN2A (130285062): glutamate receptor ionotropic, NMDA 2A [K05209]
* GRIN2C (130297301): glutamate receptor ionotropic, NMDA 2C [K05211]
* GRIN2D (130294620): glutamate receptor ionotropic, NMDA 2D [K05212]
* GRIN3B (130267656): glutamate receptor ionotropic, NMDA 3B [K05214]
* P2RX5 (130358039): P2X purinoceptor 5 [K05219]
* VEGFC (130357839): vascular endothelial growth factor C/D [K05449]
* PDGFC (130358574): platelet derived growth factor C/D [K05450]
* HGF (130368943): hepatocyte growth factor [K05460]
* 130281736: dopamine receptor D5 [K05840]
* DRD5 (130354575): dopamine receptor D5 [K05840]
* 130277011: solute carrier family 8 (sodium/calcium exchanger) [K05849]
* SLC8A2 (130292068): solute carrier family 8 (sodium/calcium exchanger) [K05849]
* SLC8A3 (130295883): solute carrier family 8 (sodium/calcium exchanger) [K05849]
* SLC8A1 (130362662): solute carrier family 8 (sodium/calcium exchanger) [K05849]
* ATP2B2 (130276227): P-type Ca2+ transporter type 2B [K05850; EC 7.2.2.10]
* ATP2B3 (130291207): P-type Ca2+ transporter type 2B [K05850; EC 7.2.2.10]
* ATP2B4 (130357455): P-type Ca2+ transporter type 2B [K05850; EC 7.2.2.10]
* ATP2B1 (130369288): P-type Ca2+ transporter type 2B [K05850; EC 7.2.2.10]
* PLN (130362256): phospholamban [K05852]
* ATP2A1 (130284089): P-type Ca2+ transporter type 2A [K05853; EC 7.2.2.10]
* ATP2A2 (130284279): P-type Ca2+ transporter type 2A [K05853; EC 7.2.2.10]
* ATP2A3 (130355766): P-type Ca2+ transporter type 2A [K05853; EC 7.2.2.10]
* PLCB3 (130277013): phosphatidylinositol phospholipase C, beta [K05858; EC 3.1.4.11]
* PLCB1 (130362797): phosphatidylinositol phospholipase C, beta [K05858; EC 3.1.4.11]
* PLCB4 (130362801): phosphatidylinositol phospholipase C, beta [K05858; EC 3.1.4.11]
* VDAC1 (130267208): voltage-dependent anion channel protein 1 [K05862]
* SLC25A5 (130290503): solute carrier family 25 (mitochondrial adenine nucleotide translocator), member 4/5/6/31 [K05863]
* SLC25A4 (130302261): solute carrier family 25 (mitochondrial adenine nucleotide translocator), member 4/5/6/31 [K05863]
* 130358254: solute carrier family 25 (mitochondrial adenine nucleotide translocator), member 4/5/6/31 [K05863]
* CAMK4 (130288980): calcium/calmodulin-dependent protein kinase IV [K05869; EC 2.7.11.17]
* PTK2B (130361146): focal adhesion kinase 2 [K05871; EC 2.7.10.2]
* PPP3R1 (130362842): serine/threonine-protein phosphatase 2B regulatory subunit [K06268]
* PHKB (130276374): phosphorylase kinase alpha/beta subunit [K07190]
* PHKA1 (130291483): phosphorylase kinase alpha/beta subunit [K07190]
* PHKA2 (130356801): phosphorylase kinase alpha/beta subunit [K07190]
* ADCY1 (130273448): adenylate cyclase 1 [K08041; EC 4.6.1.1]
* ADCY2 (130273623): adenylate cyclase 2 [K08042; EC 4.6.1.1]
* ADCY3 (130361150): adenylate cyclase 3 [K08043; EC 4.6.1.1]
* ADCY4 (130277517): adenylate cyclase 4 [K08044; EC 4.6.1.1]
* ADCY7 (130276671): adenylate cyclase 7 [K08047; EC 4.6.1.1]
* ADCY8 (130274440): adenylate cyclase 8 [K08048; EC 4.6.1.1]
* ADCY9 (130285200): adenylate cyclase 9 [K08049; EC 4.6.1.1]
* CAMK1 (130275964): calcium/calmodulin-dependent protein kinase I [K08794; EC 2.7.11.17]
* CAMK1D (130368907): calcium/calmodulin-dependent protein kinase I [K08794; EC 2.7.11.17]
* 130368042: peptidyl-prolyl isomerase F (cyclophilin D) [K09565; EC 5.2.1.8]
* TNNC2 (130297367): troponin C, skeletal muscle [K12042]
* NOS1 (130285470): nitric-oxide synthase, brain [K13240; EC 1.14.13.39]
* NOS3 (130272867): nitric-oxide synthase, endothelial [K13242; EC 1.14.13.39]
* PDE1C (130273483): calcium/calmodulin-dependent 3',5'-cyclic nucleotide phosphodiesterase [K13755; EC 3.1.4.17]
* PDE1A (130283879): calcium/calmodulin-dependent 3',5'-cyclic nucleotide phosphodiesterase [K13755; EC 3.1.4.17]
* PDE1B (130358870): calcium/calmodulin-dependent 3',5'-cyclic nucleotide phosphodiesterase [K13755; EC 3.1.4.17]
* VDAC2 (130282728): voltage-dependent anion channel protein 2 [K15040]
* VDAC3 (130367937): voltage-dependent anion channel protein 3 [K15041]
* ORAI1 (130284443): calcium release-activated calcium channel protein 1 [K16056]
* ORAI2 (130356666): calcium release-activated calcium channel protein 2 [K16057]
* TPCN1 (130280140): two pore calcium channel protein 1 [K16896]
* STIM2 (130355646): stromal interaction molecule 2 [K18196]
* FGF1 (130369541): fibroblast growth factor 1 [K18496]
* PRKCB (130285181): classical protein kinase C beta type [K19662; EC 2.7.11.13]
* PRKCG (130294497): classical protein kinase C gamma type [K19663; EC 2.7.11.13]
* 130358413: sarcolipin [K22642]
* SLN (130358414): sarcolipin [K22642]
